Phospholipid metabolism in Sphingopyxis witflariensis

Class: Lipid metabolism. Proteins placed by automatic annotation (unreviewed entries).

Member: acyl phosphate:glycerol-3-phosphate acyltransferase (EC 2.3.1.275). Genes: plsY (CDQ91_03305, A0A246K810)
  an acyl phosphate + sn-glycerol 3-phosphate = a 1-acyl-sn-glycero-3-phosphate + phosphate [RHEA:34075]
Member: phosphate acyltransferase (EC 2.3.1.274). Genes: plsX (CDQ91_04495, A0A246K354)
  a fatty acyl-[ACP] + phosphate = an acyl phosphate + holo-[ACP] [RHEA:42292]
